Organism: Davidia involucrata
Source: MapMan bin assignment (PLAZA 5.0)

Genes assigned to this bin (4):
Dinv11971, Dinv25201, Dinv28940, Dinv40553

MapMan bin: Multi-process regulation > Programmed Cell Death (PCD) system > PCD regulatory protein (LSD/LOL)
Identifier: 27.2.1
Parent bin: Multi-process regulation > Programmed Cell Death (PCD) system
